One subsystem of EMBL GEMs Streptomyces vitaminophilus DSM 41686, a genome-scale metabolic model of Streptomyces vitaminophilus DSM 41686: 131 reactions and 70 genes.
The model file names no subsystems; reactions are grouped by the subsystem or pathway that their identifiers have in BiGG, VMH, KEGG or MetaCyc, so a group may be only a fragment of its pathway.

1. 1,2 diacylglycerol transport via flipping (periplasm to cytoplasm, n-C14:1)
   1,2-Diacyl-sn-glycerol (ditetradec-7-enoyl, n-C14:1) [periplasm] → 1,2-Diacyl-sn-glycerol (ditetradec-7-enoyl, n-C14:1) [cytosol]

2. 1,2 diacylglycerol transport via flipping (periplasm to cytoplasm, n-C16:0)
   1,2-Diacyl-sn-glycerol (dihexadecanoyl, n-C16:0) [periplasm] → 1,2-Diacyl-sn-glycerol (dihexadecanoyl, n-C16:0) [cytosol]

3. 1,2 diacylglycerol transport via flipping (periplasm to cytoplasm, n-C18:0)
   1,2-Diacyl-sn-glycerol (dioctadecanoyl, n-C18:0) [periplasm] → 1,2-Diacyl-sn-glycerol (dioctadecanoyl, n-C18:0) [cytosol]

4. 1,2 diacylglycerol transport via flipping (periplasm to cytoplasm, n-C18:1)
   1,2-Diacyl-sn-glycerol (dioctadec-11-enoyl, n-C18:1) [periplasm] → 1,2-Diacyl-sn-glycerol (dioctadec-11-enoyl, n-C18:1) [cytosol]

5. 2-Acyl-sn-glycero-3-phosphatidate (n-C14:1) transporter via facilitated diffusion (periplasm)
   2-tetradec-7-enoyl-sn-glycerol 3-phosphate [periplasm] → 2-tetradec-7-enoyl-sn-glycerol 3-phosphate [cytosol]

6. 2-Acyl-sn-glycero-3-phosphoethanolamine (n-C12:0) transporter via facilitated diffusion (periplasm)
   2-Acyl-sn-glycero-3-phosphoethanolamine (n-C12:0) [periplasm] → 2-Acyl-sn-glycero-3-phosphoethanolamine (n-C12:0) [cytosol]

7. 2-Acyl-sn-glycero-3-phosphoethanolamine (n-C14:0) transporter via facilitated diffusion (periplasm)
   2-Acyl-sn-glycero-3-phosphoethanolamine (n-C14:0) [periplasm] → 2-Acyl-sn-glycero-3-phosphoethanolamine (n-C14:0) [cytosol]

8. 2-Acyl-sn-glycero-3-phosphoethanolamine (n-C14:1) transporter via facilitated diffusion (periplasm)
   2-Acyl-sn-glycero-3-phosphoethanolamine (n-C14:1) [periplasm] → 2-Acyl-sn-glycero-3-phosphoethanolamine (n-C14:1) [cytosol]

9. 2-Acyl-sn-glycero-3-phosphoethanolamine (n-C16:0) transporter via facilitated diffusion (periplasm)
   2-Acyl-sn-glycero-3-phosphoethanolamine (n-C16:0) [periplasm] → 2-Acyl-sn-glycero-3-phosphoethanolamine (n-C16:0) [cytosol]

10. 2-Acyl-sn-glycero-3-phosphoethanolamine (n-C16:1) transporter via facilitated diffusion (periplasm)
   2-Acyl-sn-glycero-3-phosphoethanolamine (n-C16:1) [periplasm] → 2-Acyl-sn-glycero-3-phosphoethanolamine (n-C16:1) [cytosol]

11. 2-Acyl-sn-glycero-3-phosphoethanolamine (n-C18:0) transporter via facilitated diffusion (periplasm)
   2-Acyl-sn-glycero-3-phosphoethanolamine (n-C18:0) [periplasm] → 2-Acyl-sn-glycero-3-phosphoethanolamine (n-C18:0) [cytosol]

12. 2-Acyl-sn-glycero-3-phosphoethanolamine (n-C18:1) transporter via facilitated diffusion (periplasm)
   2-Acyl-sn-glycero-3-phosphoethanolamine (n-C18:1) [periplasm] → 2-Acyl-sn-glycero-3-phosphoethanolamine (n-C18:1) [cytosol]

13. 2-Acyl-sn-glycero-3-phosphoglycerol (n-C12:0) transporter via facilitated diffusion (periplasm)
   2-Acyl-sn-glycero-3-phosphoglycerol (n-C12:0) [periplasm] → 2-Acyl-sn-glycero-3-phosphoglycerol (n-C12:0) [cytosol]

14. 2-Acyl-sn-glycero-3-phosphoglycerol (n-C14:0) transporter via facilitated diffusion (periplasm)
   2-Acyl-sn-glycero-3-phosphoglycerol (n-C14:0) [periplasm] → 2-Acyl-sn-glycero-3-phosphoglycerol (n-C14:0) [cytosol]

15. 2-Acyl-sn-glycero-3-phosphoglycerol (n-C14:1) transporter via facilitated diffusion (periplasm)
   2-Acyl-sn-glycero-3-phosphoglycerol (n-C14:1) [periplasm] → 2-Acyl-sn-glycero-3-phosphoglycerol (n-C14:1) [cytosol]

16. 2-Acyl-sn-glycero-3-phosphoglycerol (n-C16:0) transporter via facilitated diffusion (periplasm)
   2-Acyl-sn-glycero-3-phosphoglycerol (n-C16:0) [periplasm] → 2-Acyl-sn-glycero-3-phosphoglycerol (n-C16:0) [cytosol]

17. 2-Acyl-sn-glycero-3-phosphoglycerol (n-C16:1) transporter via facilitated diffusion (periplasm)
   2-Acyl-sn-glycero-3-phosphoglycerol (n-C16:1) [periplasm] → 2-Acyl-sn-glycero-3-phosphoglycerol (n-C16:1) [cytosol]

18. 2-Acyl-sn-glycero-3-phosphoglycerol (n-C18:0) transporter via facilitated diffusion (periplasm)
   2-Acyl-sn-glycero-3-phosphoglycerol (n-C18:0) [periplasm] → 2-Acyl-sn-glycero-3-phosphoglycerol (n-C18:0) [cytosol]

19. 2-Acyl-sn-glycero-3-phosphoglycerol (n-C18:1) transporter via facilitated diffusion (periplasm)
   2-Acyl-sn-glycero-3-phosphoglycerol (n-C18:1) [periplasm] → 2-Acyl-sn-glycero-3-phosphoglycerol (n-C18:1) [cytosol]

20. 2DHGLCNkt tpp
   H+ [periplasm] + 2-Dehydro-D-gluconate [periplasm] → H+ [cytosol] + 2-Dehydro-D-gluconate [cytosol]

21. 3,4DHBZ1t LPAREN pp RPAREN
   H+ [periplasm] + 3,4-Dihydroxybenzoate [periplasm] ⇌ H+ [cytosol] + 3,4-Dihydroxybenzoate [cytosol]
   Genes: WP_026219823.1

22. 4-hydroxybenzoaldehyde transport in via proton symport  (periplasm)
   H+ [periplasm] + 4-Hydroxybenzaldehyde [periplasm] → H+ [cytosol] + 4-Hydroxybenzaldehyde [cytosol]

23. 4 hydroxyphenylacetate transport in via proton symport periplasm
   H+ [periplasm] + 4-Hydroxyphenylacetate [periplasm] → H+ [cytosol] + 4-Hydroxyphenylacetate [cytosol]
   Genes: WP_026220232.1

24. 4-aminobutyrate transport in via proton symport (periplasm)
   4-Aminobutanoate [periplasm] + H+ [periplasm] → 4-Aminobutanoate [cytosol] + H+ [cytosol]
   Genes: WP_018383057.1

25. Acetoacetate transport via proton symport  (periplasm)
   Acetoacetate [periplasm] + H+ [periplasm] ⇌ Acetoacetate [cytosol] + H+ [cytosol]
   Genes: WP_018382361.1

26. Acetate reversible transport via proton symport (periplasm)
   Acetate [periplasm] + H+ [periplasm] ⇌ Acetate [cytosol] + H+ [cytosol]
   Genes: WP_018383984.1

27. Na+/Acetate symport (periplasm)
   Acetate [periplasm] + Sodium [periplasm] ⇌ Acetate [cytosol] + Sodium [cytosol]
   Genes: WP_018383984.1

28. Adenine transport via proton symport (reversible) (periplasm)
   Adenine [periplasm] + H+ [periplasm] ⇌ Adenine [cytosol] + H+ [cytosol]
   Genes: WP_018386793.1

29. D-alanyl-D-alanine (DalaDala) transport via ABC system (periplasm)
   ATP [cytosol] + H2O [cytosol] + D-Alanyl-D-alanine [periplasm] → ADP [cytosol] + D-Alanyl-D-alanine [cytosol] + H+ [cytosol] + Phosphate [cytosol]
   Genes: (WP_018381808.1 and WP_018381816.1 and WP_018381817.1 and WP_018382306.1 and WP_018382393.1) or (WP_018381816.1 and WP_018381817.1 and WP_018382305.1 and WP_018382306.1 and WP_018382393.1)

30. L-alanine transport in via proton symport (periplasm)
   L-Alanine [periplasm] + H+ [periplasm] → L-Alanine [cytosol] + H+ [cytosol]
   Genes: WP_018383937.1

31. L-asparagine reversible transport via proton symport (periplasm)
   L-Asparagine [periplasm] + H+ [periplasm] ⇌ L-Asparagine [cytosol] + H+ [cytosol]
   Genes: WP_018383937.1

32. Arsenite transporter via sodium antiport (periplasm)
   Arsenite [cytosol] + Sodium [periplasm] → Sodium [cytosol] + Arsenite [periplasm]
   Genes: WP_018382011.1

33. Beta-alanine transport in via proton symport (periplasm)
   Beta-Alanine [periplasm] + H+ [periplasm] → Beta-Alanine [cytosol] + H+ [cytosol]
   Genes: WP_018383937.1

34. Butanesulfonate transport via ABC system (periplasm)
   ATP [cytosol] + H2O [cytosol] + Butanesulfonate [periplasm] → ADP [cytosol] + Butanesulfonate [cytosol] + H+ [cytosol] + Phosphate [cytosol]
   Genes: (WP_018382845.1 and WP_018384678.1 and WP_018384711.1) or (WP_018382845.1 and WP_018384678.1 and WP_018384713.1) or (WP_018382992.1 and WP_018382993.1 and WP_026220009.1) or (WP_018383174.1 and WP_018383176.1 and WP_018384714.1) or (WP_018384711.1 and WP_018384714.1 and WP_026220009.1)

35. Butyrate transport via proton symport, reversible (periplasm)
   Butyrate (n-C4:0) [periplasm] + H+ [periplasm] ⇌ Butyrate (n-C4:0) [cytosol] + H+ [cytosol]
   Genes: WP_018382361.1 or WP_018383984.1

36. Butyrate transport via sodium symport (periplasm)
   Butyrate (n-C4:0) [periplasm] + Sodium [periplasm] → Butyrate (n-C4:0) [cytosol] + Sodium [cytosol]
   Genes: WP_018383984.1

37. Benzaldehyde transport in via proton symport (periplasm)
   H+ [periplasm] + Benzaldehyde [periplasm] → H+ [cytosol] + Benzaldehyde [cytosol]

38. Calcium transport via ABC system (periplasm), EC 3.6.3.8
   ATP [cytosol] + H2O [cytosol] + Calcium [periplasm] → ADP [cytosol] + Calcium [cytosol] + H+ [cytosol] + Phosphate [cytosol]
   Genes: WP_018384554.1

39. Cellobiose transport via PEPPyr PTS
   Phosphoenolpyruvate [cytosol] + Cellobiose [extracellular space] → Pyruvate [cytosol] + 6pgg c [cytosol]

40. Pyruvate reversible transport via proton symport (periplasm)
   H+ [periplasm] + Pyruvate [periplasm] ⇌ H+ [cytosol] + Pyruvate [cytosol]
   Genes: WP_018383984.1

41. L-Cysteinylglycine (Cys-Gly) transport via ABC system (periplasm)
   ATP [cytosol] + H2O [cytosol] + Cys-Gly [periplasm] → ADP [cytosol] + Cys-Gly [cytosol] + H+ [cytosol] + Phosphate [cytosol]
   Genes: (WP_018381808.1 and WP_018381816.1 and WP_018381817.1 and WP_018382306.1 and WP_018382393.1) or (WP_018381816.1 and WP_018381817.1 and WP_018382305.1 and WP_018382306.1 and WP_018382393.1)

42. CO2 transporter via diffusion (periplasm)
   CO2 [periplasm] ⇌ CO2 [cytosol]
   Genes: none (spontaneous)

43. D-carnitine outward transport (H+ antiport)
   D-Carnitine [periplasm] + H+ [periplasm] ⇌ D-Carnitine [cytosol] + H+ [cytosol]
   Genes: WP_018381519.1

44. L-carnitine outward transport (H+ antiport)
   L-Carnitine [periplasm] + H+ [periplasm] ⇌ L-Carnitine [cytosol] + H+ [cytosol]
   Genes: WP_018381519.1

45. Crotonobetaine transport via ABC system (periplasm)
   ATP [cytosol] + H2O [cytosol] + Crotonobetaine [periplasm] → ADP [cytosol] + Crotonobetaine [cytosol] + H+ [cytosol] + Phosphate [cytosol]

46. Cronobetaine outward transport (H+ antiport)
   Crotonobetaine [periplasm] + H+ [periplasm] ⇌ Crotonobetaine [cytosol] + H+ [cytosol]
   Genes: WP_018381519.1

47. L-cysteine uptake via ABC system (periplasm), EC 3.6.3.21
   ATP [cytosol] + H2O [cytosol] + L-Cysteine [periplasm] → ADP [cytosol] + L-Cysteine [cytosol] + H+ [cytosol] + Phosphate [cytosol]
   Genes: WP_018384338.1 and WP_018386740.1 and WP_026220274.1

48. D-alanine transport in via proton symport (periplasm)
   D-Alanine [periplasm] + H+ [periplasm] → D-Alanine [cytosol] + H+ [cytosol]
   Genes: WP_018383937.1

49. D-serine transport in via proton symport (periplasm)
   H+ [periplasm] + D-Serine [periplasm] → H+ [cytosol] + D-Serine [cytosol]
   Genes: WP_018383937.1

50. Ethanesulfonate transport via ABC system (periplasm)
   ATP [cytosol] + H2O [cytosol] + Ethanesulfonate [periplasm] → ADP [cytosol] + Ethanesulfonate [cytosol] + H+ [cytosol] + Phosphate [cytosol]
   Genes: (WP_018382845.1 and WP_018384678.1 and WP_018384711.1) or (WP_018382845.1 and WP_018384678.1 and WP_018384713.1) or (WP_018383174.1 and WP_018383176.1 and WP_018384714.1) or (WP_018384711.1 and WP_018384714.1 and WP_026220009.1)

51. Ethanol reversible transport via diffusion (periplasm)
   Ethanol [periplasm] ⇌ Ethanol [cytosol]
   Genes: none (spontaneous)

52. Iron (II) transport via ABC system (GTP) (periplasm)
   GTP [cytosol] + H2O [cytosol] + Fe2+ [periplasm] → Fe2+ [cytosol] + GDP [cytosol] + H+ [cytosol] + Phosphate [cytosol]
   Genes: WP_018386461.1

53. Iron (III) transport via ABC system (GTP) (periplasm)
   GTP [cytosol] + H2O [cytosol] + Fe3+ [periplasm] → Fe3+ [cytosol] + GDP [cytosol] + H+ [cytosol] + Phosphate [cytosol]
   Genes: WP_018386461.1

54. Enterochelin transport2 via ABC system periplasm
   ATP [cytosol] + Enterochelin [cytosol] + H2O [cytosol] → ADP [cytosol] + H+ [cytosol] + Phosphate [cytosol] + Enterochelin [periplasm]
   Genes: WP_078500241.1

55. Enterochelin transport (secretion)
   Enterochelin [cytosol] + H+ [periplasm] → H+ [cytosol] + Enterochelin [periplasm]
   Genes: WP_078500037.1

56. D-galacturonate transport via proton symport, reversible (periplasm)
   D-Galacturonate [periplasm] + H+ [periplasm] ⇌ D-Galacturonate [cytosol] + H+ [cytosol]
   Genes: WP_078500996.1

57. D-gluconate transport via proton symport, reversible (periplasm)
   D-Gluconate [periplasm] + H+ [periplasm] ⇌ D-Gluconate [cytosol] + H+ [cytosol]
   Genes: WP_018381871.1

58. D-glucarate transport via proton symport, reversible (periplasm)
   D-Glucarate [periplasm] + H+ [periplasm] ⇌ D-Glucarate [cytosol] + H+ [cytosol]
   Genes: WP_051087467.1

59. D-glucose transport in via proton symport (periplasm)
   D-Glucose [periplasm] + H+ [periplasm] → D-Glucose [cytosol] + H+ [cytosol]
   Genes: WP_078500649.1

60. D-glucuronate transport via proton symport, reversible (periplasm)
   D-Glucuronate [periplasm] + H+ [periplasm] ⇌ D-Glucuronate [cytosol] + H+ [cytosol]
   Genes: WP_078500996.1

61. Glycine betaine transport via proton symport (periplasm)
   Glycine betaine [periplasm] + H+ [periplasm] → Glycine betaine [cytosol] + H+ [cytosol]
   Genes: WP_018381519.1

62. Glycerol transport via channel (periplasm)
   Glycerol [cytosol] ⇌ Glycerol [periplasm]
   Genes: none (spontaneous)

63. Glycine transport in via proton symport (periplasm)
   Glycine [periplasm] + H+ [periplasm] → Glycine [cytosol] + H+ [cytosol]
   Genes: WP_018383937.1

64. H2O transport via diffusion (periplasm)
   H2O [periplasm] ⇌ H2O [cytosol]
   Genes: none (spontaneous)

65. Hexanoate transport via proton symport, reversible (periplasm)
   H+ [periplasm] + Hexanoate (n-C6:0) [periplasm] ⇌ H+ [cytosol] + Hexanoate (n-C6:0) [cytosol]
   Genes: WP_018382361.1

66. L-histidine transport via ABC system (periplasm), EC 3.6.3.21
   ATP [cytosol] + H2O [cytosol] + L-Histidine [periplasm] → ADP [cytosol] + H+ [cytosol] + L-Histidine [cytosol] + Phosphate [cytosol]
   Genes: WP_018384338.1 and WP_026220274.1

67. L-isoleucine transport via ABC system (periplasm)
   ATP [cytosol] + H2O [cytosol] + L-Isoleucine [periplasm] → ADP [cytosol] + H+ [cytosol] + L-Isoleucine [cytosol] + Phosphate [cytosol]
   Genes: WP_018382743.1 and WP_018382744.1 and WP_018382745.1 and WP_018382746.1 and WP_026219961.1

68. Isethionate transport via ABC system (periplasm)
   ATP [cytosol] + H2O [cytosol] + Isethionic acid [periplasm] → ADP [cytosol] + H+ [cytosol] + Isethionic acid [cytosol] + Phosphate [cytosol]
   Genes: (WP_018382845.1 and WP_018384678.1 and WP_018384711.1) or (WP_018382845.1 and WP_018384678.1 and WP_018384713.1) or (WP_018382992.1 and WP_018382993.1 and WP_026220009.1) or (WP_018383174.1 and WP_018383176.1 and WP_018384714.1) or (WP_018384711.1 and WP_018384714.1 and WP_026220009.1)

69. Lactose transport via proton aniport (periplasm)
   Lactose [cytosol] + H+ [periplasm] → H+ [cytosol] + Lactose [periplasm]
   Genes: WP_018384587.1

70. L-cysteate transport via ABC system (periplasm)
   ATP [cytosol] + H2O [cytosol] + L-Cysteate [periplasm] → ADP [cytosol] + H+ [cytosol] + Phosphate [cytosol] + L-Cysteate [cytosol]
   Genes: (WP_018383174.1 and WP_018383176.1 and WP_018384714.1) or (WP_018384711.1 and WP_018384714.1 and WP_026220009.1)

71. L-leucine transport via ABC system (periplasm)
   ATP [cytosol] + H2O [cytosol] + L-Leucine [periplasm] → ADP [cytosol] + H+ [cytosol] + L-Leucine [cytosol] + Phosphate [cytosol]
   Genes: WP_018382743.1 and WP_018382744.1 and WP_018382745.1 and WP_018382746.1 and WP_026219961.1

72. Methanol reversible transport via diffusion (periplasm)
   Methanol [periplasm] ⇌ Methanol [cytosol]
   Genes: none (spontaneous)

73. Manganese (Mn+2) transport in via proton symport (periplasm)
   H+ [periplasm] + Mn2+ [periplasm] → H+ [cytosol] + Mn2+ [cytosol]
   Genes: WP_018381906.1

74. Methanesulfonate transport via ABC system (periplasm)
   ATP [cytosol] + H2O [cytosol] + Methanesulfonate [periplasm] → ADP [cytosol] + H+ [cytosol] + Methanesulfonate [cytosol] + Phosphate [cytosol]
   Genes: (WP_018382845.1 and WP_018384678.1 and WP_018384711.1) or (WP_018382845.1 and WP_018384678.1 and WP_018384713.1) or (WP_018383174.1 and WP_018383176.1 and WP_018384714.1) or (WP_018384711.1 and WP_018384714.1 and WP_026220009.1)

75. Oxalate:Formate antiporter (periplasm)
   Formate [cytosol] + Oxalate [periplasm] ⇌ Oxalate [cytosol] + Formate [periplasm]

76. Phosphatidate transport via ABC system (n-C14:1, periplasm)
   ATP [cytosol] + H2O [cytosol] + 1,2-ditetradec-7-enoyl-sn-glycerol 3-phosphate [cytosol] → ADP [cytosol] + H+ [cytosol] + Phosphate [cytosol] + 1,2-ditetradec-7-enoyl-sn-glycerol 3-phosphate [periplasm]
   Genes: WP_018382254.1

77. Phosphatidate transport via ABC system (n-C18:0, periplasm)
   ATP [cytosol] + H2O [cytosol] + 1,2-dioctadecanoyl-sn-glycerol 3-phosphate [cytosol] → ADP [cytosol] + H+ [cytosol] + Phosphate [cytosol] + 1,2-dioctadecanoyl-sn-glycerol 3-phosphate [periplasm]
   Genes: WP_018382254.1

78. Phosphatidate transport via ABC system (n-C18:1, periplasm)
   ATP [cytosol] + H2O [cytosol] + 1,2-dioctadec-11-enoyl-sn-glycerol 3-phosphate [cytosol] → ADP [cytosol] + H+ [cytosol] + Phosphate [cytosol] + 1,2-dioctadec-11-enoyl-sn-glycerol 3-phosphate [periplasm]
   Genes: WP_018382254.1

79. Phosphatidylethanolamine transport via ABC system (n-C12:0, periplasm)
   ATP [cytosol] + H2O [cytosol] + Phosphatidylethanolamine (didodecanoyl, n-C12:0) [cytosol] → ADP [cytosol] + H+ [cytosol] + Phosphate [cytosol] + Phosphatidylethanolamine (didodecanoyl, n-C12:0) [periplasm]
   Genes: WP_018382254.1 or WP_018386815.1

80. Phosphatidylethanolamine transport via ABC system (n-C14:0, periplasm)
   ATP [cytosol] + H2O [cytosol] + Phosphatidylethanolamine (ditetradecanoyl, n-C14:0) [cytosol] → ADP [cytosol] + H+ [cytosol] + Phosphate [cytosol] + Phosphatidylethanolamine (ditetradecanoyl, n-C14:0) [periplasm]
   Genes: WP_018382254.1

81. Phosphatidylethanolamine transport via ABC system (n-C14:1, periplasm)
   ATP [cytosol] + H2O [cytosol] + Phosphatidylethanolamine (ditetradec-7-enoyl, n-C14:1) [cytosol] → ADP [cytosol] + H+ [cytosol] + Phosphate [cytosol] + Phosphatidylethanolamine (ditetradec-7-enoyl, n-C14:1) [periplasm]
   Genes: WP_018382254.1

82. Phosphatidylethanolamine transport via ABC system (n-C16:0, periplasm)
   ATP [cytosol] + H2O [cytosol] + Phosphatidylethanolamine (dihexadecanoyl, n-C16:0) [cytosol] → ADP [cytosol] + H+ [cytosol] + Phosphate [cytosol] + Phosphatidylethanolamine (dihexadecanoyl, n-C16:0) [periplasm]
   Genes: WP_018382254.1 or WP_018386815.1

83. Phosphatidylethanolamine transport via ABC system (n-C16:1, periplasm)
   ATP [cytosol] + H2O [cytosol] + Phosphatidylethanolamine (dihexadec-9enoyl, n-C16:1) [cytosol] → ADP [cytosol] + H+ [cytosol] + Phosphate [cytosol] + Phosphatidylethanolamine (dihexadec-9enoyl, n-C16:1) [periplasm]
   Genes: WP_018382254.1 or WP_018386815.1

84. Phosphatidylethanolamine transport via ABC system (n-C18:0, periplasm)
   ATP [cytosol] + H2O [cytosol] + Phosphatidylethanolamine (dioctadecanoyl, n-C18:0) [cytosol] → ADP [cytosol] + H+ [cytosol] + Phosphate [cytosol] + Phosphatidylethanolamine (dioctadecanoyl, n-C18:0) [periplasm]
   Genes: WP_018382254.1 or WP_018386815.1

85. Phosphatidylethanolamine transport via ABC system (n-C18:1, periplasm)
   ATP [cytosol] + H2O [cytosol] + Phosphatidylethanolamine (dioctadec-11-enoyl, n-C18:1) [cytosol] → ADP [cytosol] + H+ [cytosol] + Phosphate [cytosol] + Phosphatidylethanolamine (dioctadec-11-enoyl, n-C18:1) [periplasm]
   Genes: WP_018382254.1 or WP_018386815.1

86. Phosphatidylglycerol transport via ABC system (n-C12:0, periplasm)
   ATP [cytosol] + H2O [cytosol] + Phosphatidylglycerol (didodecanoyl, n-C12:0) [cytosol] → ADP [cytosol] + H+ [cytosol] + Phosphate [cytosol] + Phosphatidylglycerol (didodecanoyl, n-C12:0) [periplasm]
   Genes: WP_018382254.1

87. Phosphatidylglycerol transport via ABC system (n-C14:0, periplasm)
   ATP [cytosol] + H2O [cytosol] + Phosphatidylglycerol (ditetradecanoyl, n-C14:0) [cytosol] → ADP [cytosol] + H+ [cytosol] + Phosphate [cytosol] + Phosphatidylglycerol (ditetradecanoyl, n-C14:0) [periplasm]
   Genes: WP_018382254.1

88. Phosphatidylglycerol transport via ABC system (n-C14:1, periplasm)
   ATP [cytosol] + H2O [cytosol] + Phosphatidylglycerol (ditetradec-7-enoyl, n-C14:1) [cytosol] → ADP [cytosol] + H+ [cytosol] + Phosphate [cytosol] + Phosphatidylglycerol (ditetradec-7-enoyl, n-C14:1) [periplasm]
   Genes: WP_018382254.1

89. Phosphatidylglycerol transport via ABC system (n-C16:0, periplasm)
   ATP [cytosol] + H2O [cytosol] + Phosphatidylglycerol (dihexadecanoyl, n-C16:0) [cytosol] → ADP [cytosol] + H+ [cytosol] + Phosphate [cytosol] + Phosphatidylglycerol (dihexadecanoyl, n-C16:0) [periplasm]
   Genes: WP_018382254.1

90. Phosphatidylglycerol transport via ABC system (n-C16:1, periplasm)
   ATP [cytosol] + H2O [cytosol] + Phosphatidylglycerol (dihexadec-9-enoyl, n-C16:1) [cytosol] → ADP [cytosol] + H+ [cytosol] + Phosphate [cytosol] + Phosphatidylglycerol (dihexadec-9-enoyl, n-C16:1) [periplasm]
   Genes: WP_018382254.1

91. Phosphatidylglycerol transport via ABC system (n-C18:0, periplasm)
   ATP [cytosol] + H2O [cytosol] + Phosphatidylglycerol (dioctadecanoyl, n-C18:0) [cytosol] → ADP [cytosol] + H+ [cytosol] + Phosphate [cytosol] + Phosphatidylglycerol (dioctadecanoyl, n-C18:0) [periplasm]
   Genes: WP_018382254.1

92. Phosphatidylglycerol transport via ABC system (n-C18:1, periplasm)
   ATP [cytosol] + H2O [cytosol] + Phosphatidylglycerol (dioctadec-11-enoyl, n-C18:1) [cytosol] → ADP [cytosol] + H+ [cytosol] + Phosphate [cytosol] + Phosphatidylglycerol (dioctadec-11-enoyl, n-C18:1) [periplasm]
   Genes: WP_018382254.1

93. Phosphatidylglycerophosphate transport via ABC system (n-C12:0, periplasm)
   ATP [cytosol] + H2O [cytosol] + Phosphatidylglycerophosphate (didodecanoyl, n-C12:0) [cytosol] → ADP [cytosol] + H+ [cytosol] + Phosphate [cytosol] + Phosphatidylglycerophosphate (didodecanoyl, n-C12:0) [periplasm]
   Genes: WP_018382254.1 or WP_018386815.1

94. Phosphatidylglycerophosphate transport via ABC system (n-C14:0, periplasm)
   ATP [cytosol] + H2O [cytosol] + Phosphatidylglycerophosphate (ditetradecanoyl, n-C14:0) [cytosol] → ADP [cytosol] + H+ [cytosol] + Phosphate [cytosol] + Phosphatidylglycerophosphate (ditetradecanoyl, n-C14:0) [periplasm]
   Genes: WP_018382254.1

95. Phosphatidylglycerophosphate transport via ABC system (n-C16:0, periplasm)
   ATP [cytosol] + H2O [cytosol] + Phosphatidylglycerophosphate (dihexadecanoyl, n-C16:0) [cytosol] → ADP [cytosol] + H+ [cytosol] + Phosphate [cytosol] + Phosphatidylglycerophosphate (dihexadecanoyl, n-C16:0) [periplasm]
   Genes: WP_018382254.1 or WP_018386815.1

96. Phosphatidylglycerophosphate transport via ABC system (n-C16:1, periplasm)
   ATP [cytosol] + H2O [cytosol] + Phosphatidylglycerophosphate (dihexadec-9-enoyl, n-C16:1) [cytosol] → ADP [cytosol] + H+ [cytosol] + Phosphate [cytosol] + Phosphatidylglycerophosphate (dihexadec-9-enoyl, n-C16:1) [periplasm]
   Genes: WP_018382254.1 or WP_018386815.1

97. Phosphatidylglycerophosphate transport via ABC system (n-C18:1, periplasm)
   ATP [cytosol] + H2O [cytosol] + Phosphatidylglycerophosphate (dioctadec-11-enoyl, n-C18:1) [cytosol] → ADP [cytosol] + H+ [cytosol] + Phosphate [cytosol] + Phosphatidylglycerophosphate (dioctadec-11-enoyl, n-C18:1) [periplasm]
   Genes: WP_018382254.1 or WP_018386815.1

98. Protoheme transport via ABC system (periplasm), EC 3.6.3.41
   ATP [cytosol] + H2O [cytosol] + Protoheme [cytosol] → ADP [cytosol] + H+ [cytosol] + Phosphate [cytosol] + Protoheme [periplasm]

99. Inorganic diphosphatase (one proton translocation) (periplasm), EC 3.6.1.1
   H2O [cytosol] + Diphosphate [cytosol] → 2 Phosphate [cytosol] + H+ [periplasm]
   Genes: WP_051087616.1

100. H+/Propionate symporter (periplasm)
   H+ [periplasm] + Propionate (n-C3:0) [periplasm] → H+ [cytosol] + Propionate (n-C3:0) [cytosol]
   Genes: WP_018383984.1

101. Na+/Propionate symporter (periplasm)
   Sodium [periplasm] + Propionate (n-C3:0) [periplasm] → Sodium [cytosol] + Propionate (n-C3:0) [cytosol]
   Genes: WP_018383984.1

102. L-Prolinylglycine (Pro-Gly) transport via ABC system (periplasm)
   ATP [cytosol] + H2O [cytosol] + L-Prolinylglycine [periplasm] → ADP [cytosol] + H+ [cytosol] + Phosphate [cytosol] + L-Prolinylglycine [cytosol]
   Genes: (WP_018381808.1 and WP_018381816.1 and WP_018381817.1 and WP_018382306.1 and WP_018382393.1) or (WP_018381816.1 and WP_018381817.1 and WP_018382305.1 and WP_018382306.1 and WP_018382393.1)

103. L-proline reversible transport via proton symport (periplasm)
   H+ [periplasm] + L-Proline [periplasm] ⇌ H+ [cytosol] + L-Proline [cytosol]
   Genes: WP_018381519.1

104. Putrescine transport in via proton symport
   H+ [periplasm] + Putrescine [periplasm] → H+ [cytosol] + Putrescine [cytosol]
   Genes: WP_018381841.1

105. P XYLtpp
   P-methyltoluene [periplasm] ⇌ P-methyltoluene [cytosol]

106. Pyruvate transport via sodium symport
   Sodium [periplasm] + Pyruvate [periplasm] → Sodium [cytosol] + Pyruvate [cytosol]
   Genes: WP_018383984.1

107. D-ribose transport via ABC system (periplasm), EC 3.6.3.17
   ATP [cytosol] + H2O [cytosol] + D-Ribose [periplasm] → ADP [cytosol] + H+ [cytosol] + Phosphate [cytosol] + D-Ribose [cytosol]
   Genes: WP_018384391.1 or (WP_018384132.1 and WP_018384134.1 and WP_040911419.1)

108. Salmochelin S4 transport via ABC system periplasm
   ATP [cytosol] + H2O [cytosol] + Salmochelin-S4 [cytosol] → ADP [cytosol] + H+ [cytosol] + Phosphate [cytosol] + Salmochelin-S4 [periplasm]
   Genes: WP_078500241.1

109. Salicin transport via PEPPyr  periplasm
   Phosphoenolpyruvate [cytosol] + Salicin [periplasm] → Pyruvate [cytosol] + Salicin 6-phosphate [cytosol]

110. Shikimate transport in via proton symport (periplasm)
   H+ [periplasm] + Shikimate [periplasm] → H+ [cytosol] + Shikimate [cytosol]
   Genes: WP_026220228.1

111. Sulfoacetate transport via ABC system (periplasm)
   ATP [cytosol] + H2O [cytosol] + Sulfoacetate [periplasm] → ADP [cytosol] + H+ [cytosol] + Phosphate [cytosol] + Sulfoacetate [cytosol]
   Genes: (WP_018382845.1 and WP_018384678.1 and WP_018384711.1) or (WP_018382845.1 and WP_018384678.1 and WP_018384713.1) or (WP_018383174.1 and WP_018383176.1 and WP_018384714.1) or (WP_018384711.1 and WP_018384714.1 and WP_026220009.1)

112. D Tartrate facilitated transport periplasm
   D-tartrate [periplasm] ⇌ D-tartrate [cytosol]

113. Taurine transport via ABC system (periplasm), EC 3.6.3.36
   ATP [cytosol] + H2O [cytosol] + Taurine [periplasm] → ADP [cytosol] + H+ [cytosol] + Phosphate [cytosol] + Taurine [cytosol]
   Genes: (WP_018382992.1 and WP_018382993.1 and WP_026220009.1) or (WP_018383174.1 and WP_018383176.1 and WP_018384714.1) or (WP_018384711.1 and WP_018384714.1 and WP_026220009.1)

114. UHBZ1t LPAREN pp RPAREN
   H+ [periplasm] + 4-Hydroxybenzoate [periplasm] ⇌ 4-Hydroxybenzoate [cytosol] + H+ [cytosol]
   Genes: WP_026219823.1

115. L-valine transport via ABC system (periplasm)
   ATP [cytosol] + H2O [cytosol] + L-Valine [periplasm] → ADP [cytosol] + H+ [cytosol] + Phosphate [cytosol] + L-Valine [cytosol]
   Genes: WP_018382743.1 and WP_018382744.1 and WP_018382745.1 and WP_018382746.1 and WP_026219961.1

116. L-arabinose transport via ABC system (periplasm), EC 3.6.3.17
   ATP [cytosol] + H2O [cytosol] + L-Arabinose [periplasm] → ADP [cytosol] + L-Arabinose [cytosol] + H+ [cytosol] + Phosphate [cytosol]
   Genes: (WP_018382079.1 and WP_018384671.1 and WP_018384672.1) or (WP_018384671.1 and WP_018384672.1 and WP_026220058.1)

117. L-arabinose transport via proton antiport (periplasm)
   L-Arabinose [cytosol] + H+ [periplasm] → H+ [cytosol] + L-Arabinose [periplasm]
   Genes: WP_018384587.1

118. L-arginine transport via ABC system (periplasm), EC 3.6.3.21
   ATP [cytosol] + H2O [cytosol] + L-Arginine [periplasm] → ADP [cytosol] + L-Arginine [cytosol] + H+ [cytosol] + Phosphate [cytosol]
   Genes: WP_018384338.1 and WP_026220274.1

119. L-arginine transport out via proton antiport (cytoplasm to periplasm)
   L-Arginine [cytosol] + H+ [periplasm] → H+ [cytosol] + L-Arginine [periplasm]
   Genes: WP_078500619.1

120. Arsenate reversible transport via symport (periplasm)
   H+ [periplasm] + Arsenate [periplasm] ⇌ Arsenate [cytosol] + H+ [cytosol]
   Genes: WP_018385971.1

121. Arsenate transporter via sodium antiport (periplasm)
   Arsenate [cytosol] + Sodium [periplasm] → Sodium [cytosol] + Arsenate [periplasm]
   Genes: WP_018382011.1

122. D-arabinose transport via ABC system (periplasm)
   ATP [cytosol] + H2O [cytosol] + D Arabinose [periplasm] → ADP [cytosol] + H+ [cytosol] + Phosphate [cytosol] + D Arabinose [cytosol]
   Genes: (WP_018382079.1 and WP_018384671.1 and WP_018384672.1) or (WP_018384671.1 and WP_018384672.1 and WP_026220058.1)

123. D-arabinose transport via proton antiport (periplasm)
   H+ [periplasm] + D Arabinose [cytosol] → H+ [cytosol] + D Arabinose [periplasm]
   Genes: WP_018384587.1 or WP_078500957.1

124. Glutathione export via ABC system (cytoplasm to periplasm)
   ATP [cytosol] + Reduced glutathione [cytosol] + H2O [cytosol] → ADP [cytosol] + H+ [cytosol] + Phosphate [cytosol] + Reduced glutathione [periplasm]
   Genes: WP_018381668.1

125. Reduced glutathione via ABC system (periplasm)
   ATP [cytosol] + H2O [cytosol] + Reduced glutathione [periplasm] → ADP [cytosol] + Reduced glutathione [cytosol] + H+ [cytosol] + Phosphate [cytosol]
   Genes: (WP_018381818.1 and WP_018382390.1 and WP_018384686.1 and WP_018385696.1) or (WP_018381818.1 and WP_018384686.1 and WP_018385696.1 and WP_026220538.1) or (WP_018381818.1 and WP_018384686.1 and WP_018385696.1 and WP_078500029.1) or (WP_018382306.1 and WP_018382307.1 and WP_018382390.1 and WP_086019893.1)

126. L-lysine transport via ABC system (periplasm), EC 3.6.3.21
   ATP [cytosol] + H2O [cytosol] + L-Lysine [periplasm] → ADP [cytosol] + H+ [cytosol] + L-Lysine [cytosol] + Phosphate [cytosol]
   Genes: WP_018384338.1 and WP_026220274.1

127. L-lysine transport out via proton antiport (cytoplasm to periplasm)
   L-Lysine [cytosol] + H+ [periplasm] → H+ [cytosol] + L-Lysine [periplasm]
   Genes: WP_078500619.1

128. Melibiose transport in via symport (periplasm)
   H+ [periplasm] + Melibiose [periplasm] → H+ [cytosol] + Melibiose [cytosol]
   Genes: WP_018386830.1

129. Melibiose transport in via antiport (periplasm)
   Melibiose [cytosol] + H+ [periplasm] → H+ [cytosol] + Melibiose [periplasm]
   Genes: WP_018384587.1

130. L-threonine transport via ABC system (periplasm)
   ATP [cytosol] + H2O [cytosol] + L-Threonine [periplasm] → ADP [cytosol] + H+ [cytosol] + Phosphate [cytosol] + L-Threonine [cytosol]
   Genes: WP_018382743.1 and WP_018382744.1 and WP_018382745.1 and WP_018382746.1 and WP_026219961.1

131. L-threonine efflux transport via proton antiport (periplasm)
   L-Threonine [cytosol] + H+ [periplasm] → H+ [cytosol] + L-Threonine [periplasm]
   Genes: WP_078500327.1

Genes: WP_026219823.1, WP_026220232.1, WP_018383057.1, WP_018382361.1, WP_018383984.1, WP_018386793.1, WP_018381808.1, WP_018381816.1, WP_018381817.1, WP_018382306.1, WP_018382393.1, WP_018382305.1, WP_018383937.1, WP_018382079.1, WP_018384671.1, WP_018384672.1, WP_026220058.1, WP_018384587.1, WP_018384338.1, WP_026220274.1, WP_078500619.1, WP_018382011.1, WP_018385971.1, WP_018382845.1, WP_018384678.1, WP_018384711.1, WP_018384713.1, WP_018382992.1, WP_018382993.1, WP_026220009.1, WP_018383174.1, WP_018383176.1, WP_018384714.1, WP_018384554.1, WP_018381519.1, WP_018386740.1, WP_078500957.1, WP_018386461.1, WP_078500241.1, WP_078500037.1, WP_078500996.1, WP_018381871.1, WP_051087467.1, WP_078500649.1, WP_018381668.1, WP_018381818.1, WP_018382390.1, WP_018384686.1, WP_018385696.1, WP_026220538.1, WP_078500029.1, WP_018382307.1, WP_086019893.1, WP_018382743.1, WP_018382744.1, WP_018382745.1, WP_018382746.1, WP_026219961.1, WP_018386830.1, WP_018381906.1, WP_018382254.1, WP_018386815.1, WP_051087616.1, WP_018381841.1, WP_018384391.1, WP_018384132.1, WP_018384134.1, WP_040911419.1, WP_026220228.1, WP_078500327.1

Subsystem: Transport, Inner Membrane